Drug metabolism - other enzymes - Homalodisca vitripennis (glassy-winged sharpshooter)
KEGG pathway hvi00983
Organism: Homalodisca vitripennis (glassy-winged sharpshooter) (Eukaryotes > Animals > Insects > other Insecta)
Derived from the reference map by orthology, which does not show that the pathway is active here.
Class: Metabolism > Xenobiotics biodegradation and metabolism

[Reactions]
  Capecitabine (JAN/USP/INN) => 5'-Deoxy-5-fluorocytidine. Capecitabine + H2O <=> 5'-Deoxy-5-fluorocytidine + 1-Pentanol + CO2 (R08220, EC 3.1.1.1). Catalysed by carboxylesterase 1: 124354619.
  5'-Deoxy-5-fluorocytidine => Doxifluridine (JP19/INN). 5'-Deoxy-5-fluorocytidine + H2O <=> 5'-Deoxy-5-fluorouridine + Ammonia (R08221, EC 3.5.4.5). Catalysed by cytidine deaminase: 124362794.
  Doxifluridine (JP19/INN) => Fluorouracil (JP19/USP/INN). 5'-Deoxy-5-fluorouridine + Orthophosphate <=> 5-FU + 5-Deoxyribose-1-phosphate (R08222, EC 2.4.2.4). Catalysed by thymidine phosphorylase: 124357981.
  Fluorouracil (JP19/USP/INN) => 5,6-Dihydro-5-fluorouracil. 5-FU + NADPH + H+ <=> 5,6-Dihydro-5-fluorouracil + NADP+ (R08226, EC 1.3.1.2). Catalysed by dihydropyrimidine dehydrogenase (NADP+): su(r) (124368671).
  5,6-Dihydro-5-fluorouracil => alpha-Fluoro-beta-ureidopropionic acid. 5,6-Dihydro-5-fluorouracil + H2O <=> alpha-Fluoro-beta-ureidopropionic acid (R08227, EC 3.5.2.2). Catalysed by dihydropyrimidinase: CRMP (124369118).
  alpha-Fluoro-beta-ureidopropionic acid => alpha-Fluoro-beta-alanine. alpha-Fluoro-beta-ureidopropionic acid + H2O <=> alpha-Fluoro-beta-alanine + CO2 + Ammonia (R08228, EC 3.5.1.6). Catalysed by beta-ureidopropionase: 124359037.
  Fluorouracil (JP19/USP/INN) <=> 5-Fluorouridine. 5-FU + alpha-D-Ribose 1-phosphate <=> 5-Fluorouridine + Orthophosphate (R08229, EC 2.4.2.3). Catalysed by uridine phosphorylase: 124369763.
  5-Fluorouridine => 5-Fluorouridine monophosphate. 5-Fluorouridine + ATP <=> 5-Fluorouridine monophosphate + ADP (R08232, EC 2.7.1.48). Catalysed by uridine kinase: l(2)k01209 (124353867), Uck (124360141).
  5-Fluorouridine monophosphate => 5-Fluorouridine diphosphate. ATP + 5-Fluorouridine monophosphate <=> ADP + 5-Fluorouridine diphosphate (R11891, EC 2.7.4.14). Catalysed by UMP-CMP kinase: 124362590, 124362592.
  5-Fluorouridine diphosphate => 5-Fluorodeoxyuridine diphosphate. 5-Fluorodeoxyuridine diphosphate + Thioredoxin disulfide + H2O <=> 5-Fluorouridine diphosphate + Thioredoxin (R11893, EC 1.17.4.1). Catalysed by ribonucleoside-diphosphate reductase subunit M1: RnrL (124356673); ribonucleoside-diphosphate reductase subunit M2: RnrS (124353678).
  5-Fluorodeoxyuridine diphosphate => 5-Fluorodeoxyuridine triphosphate. ATP + 5-Fluorodeoxyuridine diphosphate <=> ADP + 5-Fluorodeoxyuridine triphosphate (R11895, EC 2.7.4.6). Catalysed by nucleoside-diphosphate kinase: nmdyn-D7 (124362669), nmdyn-D6 (124362945), awd (124365068), 124373441.
  5-Fluorodeoxyuridine triphosphate => 5-Fluorodeoxyuridine monophosphate. 5-Fluorodeoxyuridine triphosphate + H2O <=> 5-Fluorodeoxyuridine monophosphate + Diphosphate (R11896, EC 3.6.1.23). Catalysed by dUTP diphosphatase: 124355149, 124367424, 124367438, 124370431, 124371390, 124372440, 124372690, 124375177.
  5-Fluorodeoxyuridine monophosphate => 5-Fluorodeoxyuridine diphosphate. ATP + 5-Fluorodeoxyuridine monophosphate <=> ADP + 5-Fluorodeoxyuridine diphosphate (R11892, EC 2.7.4.14). Catalysed by UMP-CMP kinase: 124362590, 124362592.
  5-Fluorouridine diphosphate => 5-Fluorouridine triphosphate. ATP + 5-Fluorouridine diphosphate <=> ADP + 5-Fluorouridine triphosphate (R11894, EC 2.7.4.6). Catalysed by nucleoside-diphosphate kinase: nmdyn-D7, nmdyn-D6, awd, 124373441.
  Fluorouracil (JP19/USP/INN) <=> Floxuridine (USP/INN). 5-FU + 2-Deoxy-D-ribose 1-phosphate <=> 5-Fluorodeoxyuridine + Orthophosphate (R08230, EC 2.4.2.4). Catalysed by thymidine phosphorylase: 124357981.
  Floxuridine (USP/INN) => 5-Fluorodeoxyuridine monophosphate. 5-Fluorodeoxyuridine + ATP <=> 5-Fluorodeoxyuridine monophosphate + ADP (R08233, EC 2.7.1.21). Catalysed by thymidine kinase: 124354408, 124358938, 124368243, 124370667, 124372856.
  Fluorouracil (JP19/USP/INN) => 5-Fluorouridine monophosphate. 5-FU + 5-Phospho-alpha-D-ribose 1-diphosphate <=> 5-Fluorouridine monophosphate + Diphosphate (R08231, EC 2.4.2.10). Catalysed by uridine monophosphate synthetase: r-l (124354396).
  Mercaptopurine (INN) => 6-Thiourate. 6-Mercaptopurine + 2 H2O + 2 Oxygen <=> 6-Thiourate + 2 Hydrogen peroxide (R08235, EC 1.17.3.2). Catalysed by xanthine dehydrogenase/oxidase: 124353553, 124353562, 124353847, ry (124356567), 124361276, 124364531, 124365030, 124365448, 124368019, 124368021, 124369924, 124373373, 124373399.
  6-Thioinosine-5'-monophosphate => 6-Thioxanthine 5'-monophosphate. 6-Thioinosine-5'-monophosphate + NAD+ + H2O <=> 6-Thioxanthine 5'-monophosphate + NADH + H+ (R08240, EC 1.1.1.205). Catalysed by IMP dehydrogenase: ras (124369001).
  6-Thioxanthine 5'-monophosphate => 6-Thioguanosine monophosphate. 6-Thioxanthine 5'-monophosphate + ATP + L-Glutamine + H2O <=> 6-Thioguanosine monophosphate + AMP + Diphosphate + L-Glutamate (R08244, EC 6.3.5.2). Catalysed by GMP synthase (glutamine-hydrolysing): bur (124362093).
  6-Mercaptopurine ribonucleoside triphosphate => 6-Thioinosine-5'-monophosphate. 6-Mercaptopurine ribonucleoside triphosphate + H2O <=> 6-Thioinosine-5'-monophosphate + Diphosphate (R08243, EC 3.6.1.66). Catalysed by XTP/dITP diphosphohydrolase: 124364959, 124365276.
  N-Acetylisoniazid => Isonicotinic acid + Acetylhydrazine. N-Acetylisoniazid + H2O <=> Acetylhydrazine + Isonicotinic acid (R08249, EC 3.1.1.1). Catalysed by carboxylesterase 1: 124354619.
  Hepatotoxins => R-S-Glutathione. Hepatotoxins + Glutathione <=> R-S-Glutathione (R11905, EC 2.5.1.18). Catalysed by glutathione S-transferase: Mgstl (124353840), 124355869, 124356706, 124357962, 124358654, 124361800, 124361941, 124361943, 124361944, 124361945, 124363353, 124366181, 124367172, 124367503, 124367723, 124367830, 124367831, 124367832, 124367833, 124367834, 124368352, 124369242, 124370452, 124371224, 124371540, 124373887.
  Isoniazid (JP19/USP/INN) => Hydrazine + Isonicotinic acid. Isoniazid + H2O <=> Isonicotinic acid + Hydrazine (R08251, EC 3.1.1.1). Catalysed by carboxylesterase 1: 124354619.
  Irinotecan (INN) => SN-38. Irinotecan + H2O <=> SN-38 + 1,4'-Bipiperidine-1'-carboxylic acid (R08255, EC 3.1.1.1). Catalysed by carboxylesterase 1: 124354619.
  SN-38 => SN38 glucuronide. SN-38 + UDP-glucuronate <=> SN38 glucuronide + UDP (R08259, EC 2.4.1.17). Catalysed by glucuronosyltransferase: 124352719, 124352720, 124352721, 124353979, 124354733, 124354735, 124354736, 124354942, 124354943, 124354945, 124354947, 124354948, 124354958, 124354959, 124354963, 124355454, 124355520, 124355521, 124355879, 124355885, 124356360, 124356361, 124356362, 124359966, 124362431, 124365848, 124365857, 124365858, 124365982, 124369824, 124372159, 124372952, 124373602, 124374548.
  SN38 glucuronide => SN-38. SN38 glucuronide + H2O <=> SN-38 + D-Glucuronate (R08260, EC 3.2.1.31). Catalysed by beta-glucuronidase: 124364129, 124368034.
  NPC => SN-38. NPC + H2O <=> SN-38 + 4-Amino-1-piperidinecarboxylic acid (R08258, EC 3.1.1.1). Catalysed by carboxylesterase 1: 124354619.

[Compounds on the reference map, across all species]
NAD+; NADP+; R-S-Glutathione; 6-Mercaptopurine; 5-Fluorodeoxyuridine monophosphate; 6-Thioinosine-5'-monophosphate; Hydrazine; Fluoroacetate; Azathioprine; Isoniazid; Isonicotinic acid; Acetylhydrazine; N-Acetylisoniazid; Thioguanine; 5-FU; SN-38; SN38 glucuronide; 5-Fluorodeoxyuridine; Capecitabine; Tegafur; 5'-Deoxy-5-fluorouridine; Carmofur; APC; NPC; 6-Thiourate; 6-Methylmercaptopurine; 6-Methylthiopurine 5'-monophosphate ribonucleotide; 6-Mercaptopurine ribonucleoside 5'-diphosphate; 6-Mercaptopurine ribonucleoside triphosphate; 6-Thioxanthine 5'-monophosphate; 6-Thioguanosine monophosphate; 6-Methylthioguanosine monophosphate; 1-Methyl-4-nitroimidazole; N,N'-Diacetylhydrazine; Isonicotinylglycine; Isoniazid pyruvate; Isoniazid alpha-ketoglutaric acid; 5,6-Dihydro-5-fluorouracil; alpha-Fluoro-beta-ureidopropionic acid; alpha-Fluoro-beta-alanine; 5-Fluorouridine; 5-Fluorouridine monophosphate; 5'-Deoxy-5-fluorocytidine; Irinotecan; 5-Fluorouridine diphosphate; 5-Fluorouridine triphosphate; 5-Fluorodeoxyuridine diphosphate; 5-Fluorodeoxyuridine triphosphate; Isonicotinoyl radical; Hepatotoxins; Isonicotinoyl-NAD adduct; Isonicotinoyl-NADP adduct
